Pathway: Notch signaling pathway - Magallana angulata (Portugese oyster)
KEGG pathway canu04330
Organism: Magallana angulata (Portugese oyster) (Eukaryotes > Animals > other Protostomes > Mollusks)
Genes are placed on KEGG's reference pathway by orthology. The organism may not use every step.
Class: Environmental Information Processing > Signal transduction

The Notch signaling pathway is an evolutionarily conserved, intercellular signaling mechanism essential for proper embryonic development in all metazoan organisms in the Animal kingdom. The Notch proteins (Notch1-Notch4 in vertebrates) are single-pass receptors that are activated by the Delta (or Delta-like) and Jagged/Serrate families of membrane-bound ligands. They are transported to the plasma membrane as cleaved, but otherwise intact polypeptides. Interaction with ligand leads to two additional proteolytic cleavages that liberate the Notch intracellular domain (NICD) from the plasma membrane. The NICD translocates to the nucleus, where it forms a complex with the DNA binding protein CSL, displacing a histone deacetylase (HDAc)-co-repressor (CoR) complex from CSL. Components of an activation complex, such as MAML1 and histone acetyltransferases (HATs), are recruited to the NICD-CSL complex, leading to the transcriptional activation of Notch target genes.

Interactions and regulation (reference wiring, genes placed by orthology)
* Key: -> activation, -| inhibition, => induced expression, =| repressed expression, --- binding, -+- dissociation, ..> indirect effect, -/- lost interaction, ... state change.
* 128157201 [DLL]/128175255 [DLL] -> 128159716 [NOTCH1] group (128159716 [NOTCH1], 128159719 [NOTCH1], 128180203 [NOTCH1], 128157108 [NOTCH1], 128160757 [NOTCH2], 128159718 [NOTCH3])
* 128159716 [NOTCH1] group -> 128190391 [DTX]/128182064 [DTX]/128188004 [DTX]
* 128159716 [NOTCH1] group is linked to 128186393 [RBPSUH] via Notch intracellular domain
* 128186393 [RBPSUH] => 128189826 [HES1] group (128189826 [HES1], 128190128 [HES1], 128190428 [HES1], 128190615 [HES1], 128190621 [HES1]); 128180990 [HEY]; 128157349 [NRARP]
* 128186393 [RBPSUH] --- 128178457 [SNW1]
* 128175373 [JAG1] -> 128159716 [NOTCH1] group (inhibition)
* 128179872 [ADAM17] group (128179872 [ADAM17], 128192123 [ADAM17], 128192532 [ADAM17], 128180124 [ADAM17], 128156361 [ADAM17]) -> 128159716 [NOTCH1] group
* 128176170 [NUMBL] -| 128159716 [NOTCH1] group
* the complex of 128165538 [APH1] + 128175922 [PSEN2] + 128192505 [NCSTN] -> 128159716 [NOTCH1] group
* 128192100 [EP300]/128158984 [PCAF] -> 128186393 [RBPSUH]
* 128186829 [DVL] -| 128159716 [NOTCH1] group
* the complex of 128164988 [HDAC1_2] + 128179741 [CTBP] -| 128186393 [RBPSUH]
* 128189826 [HES1] group -| 128186393 [RBPSUH]
* the complex of 128164988 [HDAC1_2] + 128175591 [GRO] -| 128186393 [RBPSUH]
* the complex of 128164988 [HDAC1_2] + 128163123 [CIR] -| 128186393 [RBPSUH]
* 128157349 [NRARP] -| 128186393 [RBPSUH]

Genes
* 128157201: delta-like protein 1 isoform X1 [K06051]
* 128175255: delta-like protein 1 [K06051]
* 128175373: protein jagged-1b-like [K06052]
* 128159716: neurogenic locus notch homolog protein 1-like [K02599]
* 128159719: fibropellin-1-like [K02599]
* 128180203: fibrillin-3-like [K02599]
* 128157108: neurogenic locus notch homolog protein 1-like isoform X1 [K02599]
* 128160757: neurogenic locus notch homolog protein 1-like [K20994]
* 128159718: neurogenic locus notch homolog protein 1-like [K20995]
* 128186393: recombining binding protein suppressor of hairless-like isoform X1 [K06053]
* 128189826: transcription factor HES-2-like [K06054]
* 128190128: transcription factor HES-1-B-like [K06054]
* 128190428: transcription factor HES-2-like [K06054]
* 128190615: transcription factor HES-1-B-like [K06054]
* 128190621: protein hairy-like [K06054]
* 128180990: hairy/enhancer-of-split related with YRPW motif protein 1-like [K09091]
* 128157349: notch-regulated ankyrin repeat-containing protein-like [K26480]
* 128186829: segment polarity protein dishevelled homolog DVL-3-like isoform X1 [K02353]
* 128176170: protein numb-like isoform X1 [K06057]
* 128190391: uncharacterized protein LOC128190391 [K06058; EC 2.3.2.27]
* 128182064: probable E3 ubiquitin-protein ligase DTX3 isoform X1 [K06058; EC 2.3.2.27]
* 128188004: E3 ubiquitin-protein ligase DTX1-like [K06058; EC 2.3.2.27]
* 128179872: ADAM 17-like protease [K06059; EC 3.4.24.86]
* 128192123: ADAM 17-like protease [K06059; EC 3.4.24.86]
* 128192532: ADAM 17-like protease [K06059; EC 3.4.24.86]
* 128180124: ADAM 17-like protease [K06059; EC 3.4.24.86]
* 128156361: ADAM 17-like protease [K06059; EC 3.4.24.86]
* 128175922: presenilin-1-like isoform X1 [K04522; EC 3.4.23.-]
* 128192505: nicastrin-like isoform X1 [K06171]
* 128165538: gamma-secretase subunit Aph-1-like [K06172]
* 128192100: CREB-binding protein-like isoform X1 [K04498; EC 2.3.1.48]
* 128158984: histone acetyltransferase KAT2A-like [K06062; EC 2.3.1.48]
* 128178457: SNW domain-containing protein 1-like [K06063]
* 128179741: C-terminal-binding protein 1-like isoform X1 [K04496; EC 1.1.1.428]
* 128175591: transducin-like enhancer protein 4 isoform X1 [K04497]
* 128163123: corepressor interacting with RBPJ 1-like [K06066]
* 128164988: probable histone deacetylase 1-B [K06067; EC 3.5.1.98]
